Organism: Rubellimicrobium roseum. Proteins placed by automatic annotation (unreviewed entries).

Sub-pathway: L-homocysteine from O-succinyl-L-homoserine
Step 1 of 1. Genes: metZ (FHG71_00260, A0A5C4NRH9)
  O-succinyl-L-homoserine + hydrogen sulfide = L-homocysteine + succinate [RHEA:27826]

Sub-pathway: L-homoserine from L-aspartate
Step 1 of 3: aspartate kinase (EC 2.7.2.4). Genes: FHG71_12560 (A0A5C4ND86)
  L-aspartate + ATP = 4-phospho-L-aspartate + ADP [RHEA:23776]
Step 2 of 3: aspartate-semialdehyde dehydrogenase (EC 1.2.1.11). Genes: asd (FHG71_18465, A0A5C4N5I9)
  L-aspartate 4-semialdehyde + phosphate + NADP(+) = 4-phospho-L-aspartate + NADPH + H(+) [RHEA:24284]

Sub-pathway: O-acetyl-L-homoserine from L-homoserine
Step 1 of 1: homoserine O-acetyltransferase (EC 2.3.1.31). Genes: metAA (FHG71_09620, A0A5C4NAX6)
  L-homoserine + acetyl-CoA = O-acetyl-L-homoserine + CoA [RHEA:13701]

Not placed at a step:
Other members. Genes: FHG71_06665 (A0A5C4NIU1)

Pathway: L-methionine biosynthesis via de novo pathway (amino-acid biosynthesis) in Rubellimicrobium roseum.
